Pathway: Chloroalkane and chloroalkene degradation - Capilliphycus salinus
KEGG pathway csau00625
Organism: Capilliphycus salinus (Prokaryotes > Bacteria > Cyanobacteriota > Capilliphycus)
Projected from a reference pathway through KEGG orthologs, so not all of it need apply to this organism.
Only part of this genome's gene assignments is listed here.
Class: Metabolism > Xenobiotics biodegradation and metabolism

Reactions
Chloroacetaldehyde => Chloroacetic acid. Chloroacetaldehyde + NAD+ + H2O <=> Chloroacetic acid + NADH + H+ (R05286, EC 1.2.1.3). Catalysed by aldehyde dehydrogenase (NAD+): ACL6C3_02100.
Chloroacetic acid => Glycolate. Chloroacetic acid + H2O <=> Glycolate + Hydrochloric acid (R05287, EC 3.8.1.2). Catalysed by 2-haloacid dehalogenase: ACL6C3_14680.
trans-3-Chloro-2-propene-1-ol => trans-3-Chloroallyl aldehyde. trans-3-Chloro-2-propene-1-ol + NAD+ <=> trans-3-Chloroallyl aldehyde + NADH + H+ (R05233, EC 1.1.1.1). Catalysed by acetaldehyde dehydrogenase / alcohol dehydrogenase: adhE (ACL6C3_19005).
trans-3-Chloroallyl aldehyde => trans-3-Chloroacrylic acid. trans-3-Chloroallyl aldehyde + H2O <=> trans-3-Chloroacrylic acid + 2 H+ (R05237, EC 1.2.1.3). Catalysed by aldehyde dehydrogenase (NAD+): ACL6C3_02100.
cis-3-Chloro-2-propene-1-ol => cis-3-Chloroallyl aldehyde. cis-3-Chloro-2-propene-1-ol + NAD+ <=> cis-3-Chloroallyl aldehyde + NADH + H+ (R05234, EC 1.1.1.1). Catalysed by acetaldehyde dehydrogenase / alcohol dehydrogenase: adhE.
cis-3-Chloroallyl aldehyde => cis-3-Chloroacrylic acid. cis-3-Chloroallyl aldehyde + H2O <=> cis-3-Chloroacrylic acid + 2 H+ (R05238, EC 1.2.1.3). Catalysed by aldehyde dehydrogenase (NAD+): ACL6C3_02100.
Acetylene => Ethylene. Acetylene + Reduced ferredoxin + 2 H+ + ATP + H2O <=> Ethylene + Oxidized ferredoxin + ADP + Orthophosphate (R05496, EC 1.18.6.1). Catalysed by nitrogenase molybdenum-iron protein alpha chain: nifD (ACL6C3_10400); nitrogenase iron protein NifH: nifH (ACL6C3_10405).
